# Photosynthesis > photophosphorylation > photosystem II > assembly and maintenance > HCF243 protein

Organism: Arabidopsis thaliana
Source: MapMan bin assignment (Mercator4 X4, Ensembl Plants 39)

Genes assigned to this bin (1):
- HCF243 (Serine/Threonine-kinase pakA-like protein)

Identifier: 1.1.1.3.6
Parent bin: Photosynthesis > photophosphorylation > photosystem II > assembly and maintenance
